Organism: Rehaibacterium terrae. Proteins placed by automatic annotation (unreviewed entries).

Sub-pathway: 1-deoxy-D-xylulose 5-phosphate from D-glyceraldehyde 3-phosphate and pyruvate
Step 1 of 1: 1-deoxy-D-xylulose-5-phosphate synthase (EC 2.2.1.7). Genes: dxs (HNQ58_002445, A0A7W8DFM8)
  D-glyceraldehyde 3-phosphate + pyruvate + H(+) = 1-deoxy-D-xylulose 5-phosphate + CO2 [RHEA:12605]

Pathway: 1-deoxy-D-xylulose 5-phosphate biosynthesis (metabolic intermediate biosynthesis) in Rehaibacterium terrae.
